Upstream protein: KEAP1
Organism: Homo sapiens
Modification: phosphorylation
Evidence: text mining, prediction, high-throughput screens or automatic expansion of pathway diagrams; not curated as such by hand; the effect may be indirect
Protein name: Kelch-like ECH-associated protein 1

Proteins and sites reported downstream:
1. PRKDC: Ser2056 [REACH; PMID 33087706]